# External stimuli response > temperature > cold response > ICE-CBF-COR cold acclimation signalling > regulatory protein *(COR413-PM)

Organism: Solanum tuberosum
Source: MapMan bin assignment (Mercator4 v7, UniTato)

Genes assigned to this bin (2):
- Soltu.DM.01G048810
- Soltu.DM.02G008720

Identifier: 26.5.3.4.3
Parent bin: External stimuli response > temperature > cold response > ICE-CBF-COR cold acclimation signalling
